Organism: Haematobacter massiliensis. Proteins placed by automatic annotation (unreviewed entries).

Sub-pathway: isopentenyl diphosphate from 1-deoxy-D-xylulose 5-phosphate
Step 1 of 6: 1-deoxy-D-xylulose-5-phosphate reductoisomerase (EC 1.1.1.267). Genes: dxr (CN97_00560, A0A086Y0B9)
  2-C-methyl-D-erythritol 4-phosphate + NADP(+) = 1-deoxy-D-xylulose 5-phosphate + NADPH + H(+) [RHEA:13717]
Step 3 of 6: 4-(cytidine 5'-diphospho)-2-C-methyl-D-erythritol kinase (EC 2.7.1.148). Genes: ispE (CN97_12475, A0A086Y7Z3)
  4-CDP-2-C-methyl-D-erythritol + ATP = 4-CDP-2-C-methyl-D-erythritol 2-phosphate + ADP + H(+) [RHEA:18437]
Step 4 of 6: 2-C-methyl-D-erythritol 2,4-cyclodiphosphate synthase (EC 4.6.1.12); 2-C-methyl-D-erythritol 4-phosphate cytidylyltransferase (EC 2.7.7.60). Genes: ispDF (CN97_05475, A0A086YC67)
  4-CDP-2-C-methyl-D-erythritol 2-phosphate = 2-C-methyl-D-erythritol 2,4-cyclic diphosphate + CMP [RHEA:23864]
  2-C-methyl-D-erythritol 4-phosphate + CTP + H(+) = 4-CDP-2-C-methyl-D-erythritol + diphosphate [RHEA:13429]
Step 5 of 6: (E)-4-hydroxy-3-methylbut-2-enyl-diphosphate synthase (flavodoxin) (EC 1.17.7.3). Genes: ispG (CN97_06065, A0A086YCH8)
  (2E)-4-hydroxy-3-methylbut-2-enyl diphosphate + oxidized [flavodoxin] + H2O + 2 H(+) = 2-C-methyl-D-erythritol 2,4-cyclic diphosphate + reduced [flavodoxin] [RHEA:43604]
Step 6 of 6: 4-hydroxy-3-methylbut-2-enyl diphosphate reductase (EC 1.17.7.4). Genes: ispH (CN97_08745, A0A086YA13)
  isopentenyl diphosphate + 2 oxidized [2Fe-2S]-[ferredoxin] + H2O = (2E)-4-hydroxy-3-methylbut-2-enyl diphosphate + 2 reduced [2Fe-2S]-[ferredoxin] + 2 H(+) [RHEA:24488]
  dimethylallyl diphosphate + 2 oxidized [2Fe-2S]-[ferredoxin] + H2O = (2E)-4-hydroxy-3-methylbut-2-enyl diphosphate + 2 reduced [2Fe-2S]-[ferredoxin] + 2 H(+) [RHEA:24825]

Pathway: isopentenyl diphosphate biosynthesis via DXP pathway (isoprenoid biosynthesis) in Haematobacter massiliensis.
